Fatty acid biosynthesis in Simplicispira hankyongi

Class: Lipid metabolism. Proteins placed by automatic annotation (unreviewed entries).

Member: enoyl-[acyl-carrier-protein] reductase (NADH) (EC 1.3.1.9). Genes: fabI (D3F03_03310, A0A398CI32)
  a 2,3-saturated acyl-[ACP] + NAD(+) = a (2E)-enoyl-[ACP] + NADH + H(+) [RHEA:10240]
Member: beta-ketoacyl-[acyl-carrier-protein] synthase III (EC 2.3.1.180). Genes: fabH (D3F03_05900, A0A398CFU2)
  malonyl-[ACP] + acetyl-CoA + H(+) = 3-oxobutanoyl-[ACP] + CO2 + CoA [RHEA:12080]
Member: 3-hydroxyacyl-[acyl-carrier-protein] dehydratase (EC 4.2.1.59). Genes: fabA (D3F03_14915, A0A398C2Z0)
  a (3R)-hydroxyacyl-[ACP] = a (2E)-enoyl-[ACP] + H2O [RHEA:13097]
Member: 3-oxoacyl-[acyl-carrier-protein] reductase (EC 1.1.1.100). Genes: fabG (D3F03_05890, A0A398CJ69)
  a (3R)-hydroxyacyl-[ACP] + NADP(+) = a 3-oxoacyl-[ACP] + NADPH + H(+) [RHEA:17397]
Member: beta-ketoacyl-[acyl-carrier-protein] synthase I (EC 2.3.1.41); beta-ketoacyl-[acyl-carrier-protein] synthase II (EC 2.3.1.179). Genes: fabF (D3F03_05880, A0A398CC25)
  a fatty acyl-[ACP] + malonyl-[ACP] + H(+) = a 3-oxoacyl-[ACP] + holo-[ACP] + CO2 [RHEA:22836]
  (9Z)-hexadecenoyl-[ACP] + malonyl-[ACP] + H(+) = 3-oxo-(11Z)-octadecenoyl-[ACP] + holo-[ACP] + CO2 [RHEA:55040]
Other members. Genes: acpP (D3F03_05885, A0A398C9W6), D3F03_08880 (A0A398CBK4)
